Valine, leucine and isoleucine degradation - Sphingomonas suaedae
KEGG pathway ssua00280
Organism: Sphingomonas suaedae (Prokaryotes > Bacteria > Alphaproteobacteria > Sphingomonas)
Projected from a reference pathway through KEGG orthologs, so not all of it need apply to this organism.
Class: Metabolism > Amino acid metabolism

[Propanoyl-CoA metabolism, propanoyl-CoA => succinyl-CoA (module M00741, complete in this genome)]
1. Propanoyl-CoA => (S)-Methylmalonyl-CoA. ATP + Propanoyl-CoA + HCO3- <=> ADP + Orthophosphate + (S)-Methylmalonyl-CoA (R01859, EC 6.4.1.3). Catalysed by propionyl-CoA carboxylase alpha subunit: FPZ54_01500; propionyl-CoA carboxylase beta subunit: FPZ54_01455.
2. (S)-Methylmalonyl-CoA <=> (R)-Methylmalonyl-CoA. (R)-Methylmalonyl-CoA <=> (S)-Methylmalonyl-CoA (R02765, EC 5.1.99.1). Catalysed by methylmalonyl-CoA/ethylmalonyl-CoA epimerase: mce (FPZ54_01475).
3. (R)-Methylmalonyl-CoA <=> Succinyl-CoA (R00833, EC 5.4.99.2). Catalysed by methylmalonyl-CoA mutase: scpA (FPZ54_01485).

[Leucine degradation, leucine => acetoacetate + acetyl-CoA (module M00036, partly present)]
1. L-Leucine <=> 4-Methyl-2-oxopentanoate. L-Leucine + 2-Oxoglutarate <=> 4-Methyl-2-oxopentanoate + L-Glutamate (R01090, EC 2.6.1.42). Catalysed by branched-chain amino acid aminotransferase: FPZ54_06280.
2. 4-Methyl-2-oxopentanoate + Enzyme N6-(lipoyl)lysine => [Dihydrolipoyllysine-residue (2-methylpropanoyl)transferase] S-(3-methylbutanoyl)dihydrolipoyllysine. 4-Methyl-2-oxopentanoate + Thiamin diphosphate <=> 3-Methyl-1-hydroxybutyl-ThPP + CO2 (R07601, EC 1.2.4.4). Catalysed by 2-oxoisovalerate dehydrogenase E1 component subunit alpha: FPZ54_15410; 2-oxoisovalerate dehydrogenase E1 component subunit beta: FPZ54_15405. Then: 3-Methyl-1-hydroxybutyl-ThPP + Enzyme N6-(lipoyl)lysine <=> [Dihydrolipoyllysine-residue (2-methylpropanoyl)transferase] S-(3-methylbutanoyl)dihydrolipoyllysine + Thiamin diphosphate (R07602, EC 1.2.4.4). Catalysed by 2-oxoisovalerate dehydrogenase E1 component subunit alpha: FPZ54_15410; 2-oxoisovalerate dehydrogenase E1 component subunit beta: FPZ54_15405.
3. [Dihydrolipoyllysine-residue (2-methylpropanoyl)transferase] S-(3-methylbutanoyl)dihydrolipoyllysine => 3-Methylbutanoyl-CoA + Enzyme N6-(dihydrolipoyl)lysine. 3-Methylbutanoyl-CoA + Enzyme N6-(dihydrolipoyl)lysine <=> CoA + [Dihydrolipoyllysine-residue (2-methylpropanoyl)transferase] S-(3-methylbutanoyl)dihydrolipoyllysine (R04097, EC 2.3.1.168). Catalysed by 2-oxoisovalerate dehydrogenase E2 component (dihydrolipoyl transacylase): FPZ54_15400.
4. Enzyme N6-(dihydrolipoyl)lysine => Enzyme N6-(lipoyl)lysine. Enzyme N6-(dihydrolipoyl)lysine + NAD+ <=> Enzyme N6-(lipoyl)lysine + NADH + H+ (R07618, EC 1.8.1.4). Catalysed by dihydrolipoyl dehydrogenase: lpdA (FPZ54_01070), lpdA (FPZ54_09705).
5. From the product of step 3: 3-Methylbutanoyl-CoA => 3-Methylcrotonyl-CoA. 3-Methylbutanoyl-CoA + FAD <=> 3-Methylcrotonyl-CoA + FADH2 (R04095, EC 1.3.8.4, 1.3.8.7). Catalysed by acyl-CoA dehydrogenase: FPZ54_19045; isovaleryl-CoA dehydrogenase: FPZ54_02000.
6. 3-Methylcrotonyl-CoA => 3-Methylglutaconyl-CoA. ATP + 3-Methylcrotonyl-CoA + HCO3- <=> ADP + Orthophosphate + 3-Methylglutaconyl-CoA (R04138, EC 6.4.1.4). Catalysed by 3-methylcrotonyl-CoA carboxylase alpha subunit: FPZ54_02030; 3-methylcrotonyl-CoA carboxylase beta subunit: FPZ54_02015.
7. 3-Methylglutaconyl-CoA <=> (S)-3-Hydroxy-3-methylglutaryl-CoA. Reaction R02085. No gene is listed for this step.
8. (S)-3-Hydroxy-3-methylglutaryl-CoA => Acetoacetate. Reaction R01360. No gene is listed for this step.

[Further reactions]
L-Leucine <=> 4-Methyl-2-oxopentanoate. L-Leucine + H2O + NAD+ <=> 4-Methyl-2-oxopentanoate + Ammonia + NADH + H+ (R01088, EC 1.4.1.9). Catalysed by leucine dehydrogenase: FPZ54_04555, FPZ54_19235.
3-Methyl-2-oxobutanoic acid + Thiamin diphosphate => 2-Methyl-1-hydroxypropyl-ThPP. 3-Methyl-2-oxobutanoic acid + Thiamin diphosphate <=> 2-Methyl-1-hydroxypropyl-ThPP + CO2 (R07599, EC 1.2.4.4). Catalysed by 2-oxoisovalerate dehydrogenase E1 component subunit alpha: FPZ54_15410; 2-oxoisovalerate dehydrogenase E1 component subunit beta: FPZ54_15405.
2-Methyl-1-hydroxypropyl-ThPP + Enzyme N6-(lipoyl)lysine <=> [Dihydrolipoyllysine-residue (2-methylpropanoyl)transferase] S-(2-methylpropanoyl)dihydrolipoyllysine + Thiamin diphosphate (R07600, EC 1.2.4.4). Catalysed by 2-oxoisovalerate dehydrogenase E1 component subunit alpha: FPZ54_15410; 2-oxoisovalerate dehydrogenase E1 component subunit beta: FPZ54_15405.
(S)-3-Methyl-2-oxopentanoic acid + Thiamin diphosphate => 2-Methyl-1-hydroxybutyl-ThPP. (S)-3-Methyl-2-oxopentanoic acid + Thiamin diphosphate <=> 2-Methyl-1-hydroxybutyl-ThPP + CO2 (R07603, EC 1.2.4.4). Catalysed by 2-oxoisovalerate dehydrogenase E1 component subunit alpha: FPZ54_15410; 2-oxoisovalerate dehydrogenase E1 component subunit beta: FPZ54_15405.
Enzyme N6-(lipoyl)lysine + 2-Methyl-1-hydroxybutyl-ThPP => [Dihydrolipoyllysine-residue (2-methylpropanoyl)transferase] S-(2-methylbutanoyl)dihydrolipoyllysine + Thiamin diphosphate. 2-Methyl-1-hydroxybutyl-ThPP + Enzyme N6-(lipoyl)lysine <=> [Dihydrolipoyllysine-residue (2-methylpropanoyl)transferase] S-(2-methylbutanoyl)dihydrolipoyllysine + Thiamin diphosphate (R07604, EC 1.2.4.4). Catalysed by 2-oxoisovalerate dehydrogenase E1 component subunit alpha: FPZ54_15410; 2-oxoisovalerate dehydrogenase E1 component subunit beta: FPZ54_15405.
[Dihydrolipoyllysine-residue (2-methylpropanoyl)transferase] S-(2-methylbutanoyl)dihydrolipoyllysine => (S)-2-Methylbutanoyl-CoA + Enzyme N6-(dihydrolipoyl)lysine. (S)-2-Methylbutanoyl-CoA + Enzyme N6-(dihydrolipoyl)lysine <=> CoA + [Dihydrolipoyllysine-residue (2-methylpropanoyl)transferase] S-(2-methylbutanoyl)dihydrolipoyllysine (R03174, EC 2.3.1.168). Catalysed by 2-oxoisovalerate dehydrogenase E2 component (dihydrolipoyl transacylase): FPZ54_15400.
(S)-2-Methylbutanoyl-CoA => 2-Methylbut-2-enoyl-CoA. (S)-2-Methylbutanoyl-CoA + Acceptor <=> 2-Methylbut-2-enoyl-CoA + Reduced acceptor (R03172, EC 1.3.8.7). Catalysed by acyl-CoA dehydrogenase: FPZ54_19045.
2-Methylbut-2-enoyl-CoA => (2S,3S)-3-Hydroxy-2-methylbutanoyl-CoA. (2S,3S)-3-Hydroxy-2-methylbutanoyl-CoA <=> 2-Methylbut-2-enoyl-CoA + H2O (R04204, EC 4.2.1.17). Catalysed by enoyl-CoA hydratase: FPZ54_00915.
2-Methylacetoacetyl-CoA => Propanoyl-CoA + Acetyl-CoA. Propanoyl-CoA + Acetyl-CoA <=> CoA + 2-Methylacetoacetyl-CoA (R00927, EC 2.3.1.16). Catalysed by acetyl-CoA acyltransferase: FPZ54_14760, FPZ54_18705.
Acetyl-CoA <=> Acetoacetyl-CoA. 2 Acetyl-CoA <=> CoA + Acetoacetyl-CoA (R00238, EC 2.3.1.16, 2.3.1.9). Catalysed by acetyl-CoA C-acetyltransferase: FPZ54_08280, FPZ54_10825, FPZ54_11465; acetyl-CoA acyltransferase: FPZ54_14760, FPZ54_18705.
[Dihydrolipoyllysine-residue (2-methylpropanoyl)transferase] S-(2-methylpropanoyl)dihydrolipoyllysine => 2-Methylpropanoyl-CoA + Enzyme N6-(dihydrolipoyl)lysine. 2-Methylpropanoyl-CoA + Enzyme N6-(dihydrolipoyl)lysine <=> CoA + [Dihydrolipoyllysine-residue (2-methylpropanoyl)transferase] S-(2-methylpropanoyl)dihydrolipoyllysine (R02662, EC 2.3.1.168). Catalysed by 2-oxoisovalerate dehydrogenase E2 component (dihydrolipoyl transacylase): FPZ54_15400.
2-Methylpropanoyl-CoA => 2-Methylprop-2-enoyl-CoA. 2-Methylpropanoyl-CoA + Acceptor <=> 2-Methylprop-2-enoyl-CoA + Reduced acceptor (R02661, EC 1.3.8.7). Catalysed by acyl-CoA dehydrogenase: FPZ54_19045.
2-Methylprop-2-enoyl-CoA => (S)-3-Hydroxyisobutyryl-CoA. 2-Methylprop-2-enoyl-CoA + H2O <=> (S)-3-Hydroxyisobutyryl-CoA (R04224, EC 4.2.1.17). Catalysed by enoyl-CoA hydratase: FPZ54_00915.
(S)-3-Hydroxyisobutyrate <=> (S)-Methylmalonate semialdehyde. (S)-3-Hydroxyisobutyrate + NAD+ <=> (S)-Methylmalonate semialdehyde + NADH + H+ (R05066, EC 1.1.1.31). Catalysed by 3-hydroxyisobutyrate dehydrogenase: mmsB (FPZ54_00920).
(S)-Methylmalonate semialdehyde => Methylmalonate. (S)-Methylmalonate semialdehyde + NAD+ + H2O <=> Methylmalonate + NADH + H+ (R03869, EC 1.2.1.3). Catalysed by aldehyde dehydrogenase (NAD+): FPZ54_07970, FPZ54_18035.
3-Methylcrotonyl-CoA <=> 3-Hydroxyisovaleryl-CoA. 3-Hydroxyisovaleryl-CoA <=> 3-Methylcrotonyl-CoA + H2O (R04137, EC 4.2.1.17). Catalysed by enoyl-CoA hydratase: FPZ54_00915.
Acetoacetate <=> Acetoacetyl-CoA. Succinyl-CoA + Acetoacetate <=> Succinate + Acetoacetyl-CoA (R00410, EC 2.8.3.5). Catalysed by 3-oxoacid CoA-transferase subunit A: FPZ54_01815; 3-oxoacid CoA-transferase subunit B: FPZ54_01825.
Acetoacetate => Acetoacetyl-CoA. ATP + Acetoacetate + CoA <=> AMP + Diphosphate + Acetoacetyl-CoA (R01357, EC 6.2.1.16). Catalysed by acetoacetyl-CoA synthetase: FPZ54_12620.
L-Valine <=> 3-Methyl-2-oxobutanoic acid. L-Valine + 2-Oxoglutarate <=> 3-Methyl-2-oxobutanoic acid + L-Glutamate (R01214, EC 2.6.1.42). Catalysed by branched-chain amino acid aminotransferase: FPZ54_06280.
L-Valine <=> 3-Methyl-2-oxobutanoic acid. L-Valine + H2O + NAD+ <=> 3-Methyl-2-oxobutanoic acid + Ammonia + NADH + H+ (R01434, EC 1.4.1.9). Catalysed by leucine dehydrogenase: FPZ54_04555, FPZ54_19235.
2-Methyl-3-oxopropanoate => Propanoyl-CoA. 2-Methyl-3-oxopropanoate + CoA + NAD+ <=> Propanoyl-CoA + CO2 + NADH + H+ (R00922, EC 1.2.1.27). Catalysed by malonate-semialdehyde dehydrogenase (acetylating) / methylmalonate-semialdehyde dehydrogenase: FPZ54_00885.
L-Isoleucine <=> (S)-3-Methyl-2-oxopentanoic acid. L-Isoleucine + 2-Oxoglutarate <=> (S)-3-Methyl-2-oxopentanoic acid + L-Glutamate (R02199, EC 2.6.1.42). Catalysed by branched-chain amino acid aminotransferase: FPZ54_06280.

[Modules complete in this genome]
Propanoyl-CoA metabolism, propanoyl-CoA => succinyl-CoA (M00741)
